Pathway: Folate biosynthesis - Flagellimonas lutaonensis
KEGG pathway mlt00790
Organism: Flagellimonas lutaonensis (Prokaryotes > Bacteria > Bacteroidota > Flagellimonas)
Derived from the reference map by orthology, which does not show that the pathway is active here.
Class: Metabolism > Metabolism of cofactors and vitamins

[Tetrahydrofolate biosynthesis, GTP => THF (module M00126, partly present)]
(1) GTP => Formamidopyrimidine nucleoside triphosphate. GTP + H2O <=> Formamidopyrimidine nucleoside triphosphate (R00428, EC 3.5.4.16). Catalysed by GTP cyclohydrolase IA: VC82_662, VC82_2691.
(2) Formamidopyrimidine nucleoside triphosphate => 2,5-Diaminopyrimidine nucleoside triphosphate. Formamidopyrimidine nucleoside triphosphate + H2O <=> 2,5-Diaminopyrimidine nucleoside triphosphate + Formate (R05046, EC 3.5.4.16). Catalysed by GTP cyclohydrolase IA: VC82_662, VC82_2691.
(3) 2,5-Diaminopyrimidine nucleoside triphosphate <=> 2,5-Diamino-6-(5'-triphosphoryl-3',4'-trihydroxy-2'-oxopentyl)-amino-4-oxopyrimidine (R05048, EC 3.5.4.16). Catalysed by GTP cyclohydrolase IA: VC82_662, VC82_2691.
(4) 2,5-Diamino-6-(5'-triphosphoryl-3',4'-trihydroxy-2'-oxopentyl)-amino-4-oxopyrimidine => 7,8-Dihydroneopterin 3'-triphosphate. 7,8-Dihydroneopterin 3'-triphosphate + H2O <=> 2,5-Diamino-6-(5'-triphosphoryl-3',4'-trihydroxy-2'-oxopentyl)-amino-4-oxopyrimidine (R04639, EC 3.5.4.16). Catalysed by GTP cyclohydrolase IA: VC82_662, VC82_2691.
(5) 7,8-Dihydroneopterin 3'-triphosphate => Dihydroneopterin phosphate. Reaction R04638. No gene is listed for this step.
(6) Dihydroneopterin phosphate => 7,8-Dihydroneopterin. Reaction R04621. No gene is listed for this step.
- Alternative to steps 5-6: 7,8-Dihydroneopterin 3'-triphosphate => 7,8-Dihydroneopterin. 7,8-Dihydroneopterin 3'-triphosphate + 3 H2O <=> 7,8-Dihydroneopterin + 3 Orthophosphate (R04620, EC 3.1.3.1). Catalysed by alkaline phosphatase D: VC82_267.
(7) 7,8-Dihydroneopterin => 6-(Hydroxymethyl)-7,8-dihydropterin. 7,8-Dihydroneopterin <=> Glycolaldehyde + 6-(Hydroxymethyl)-7,8-dihydropterin (R03504, EC 4.1.2.25). Catalysed by 7,8-dihydroneopterin aldolase/epimerase/oxygenase: VC82_1326.
(8) 6-(Hydroxymethyl)-7,8-dihydropterin => 6-Hydroxymethyl-7,8-dihydropterin diphosphate. Reaction R03503. No gene is listed for this step.
(9) From the product of step 7: 6-(Hydroxymethyl)-7,8-dihydropterin => Dihydropteroate. 6-(Hydroxymethyl)-7,8-dihydropterin + 4-Aminobenzoate <=> Dihydropteroate + H2O (R03066, EC 2.5.1.15). Catalysed by dihydropteroate synthase: VC82_643.
(10) From the product of step 8: 6-Hydroxymethyl-7,8-dihydropterin diphosphate => Dihydropteroate. 6-Hydroxymethyl-7,8-dihydropterin diphosphate + 4-Aminobenzoate <=> Diphosphate + Dihydropteroate (R03067, EC 2.5.1.15). Catalysed by dihydropteroate synthase: VC82_643.
(11) Dihydropteroate => Dihydrofolate. ATP + Dihydropteroate + L-Glutamate <=> ADP + Orthophosphate + Dihydrofolate (R02237, EC 6.3.2.12, 6.3.2.17). Catalysed by dihydrofolate synthase / folylpolyglutamate synthase: VC82_836.
(12) Dihydrofolate <=> Tetrahydrofolate. Tetrahydrofolate + NAD+ <=> Dihydrofolate + NADH + H+ (R00936, EC 1.5.1.3). Catalysed by dihydrofolate reductase: VC82_2016. Alternatively: Tetrahydrofolate + NADP+ <=> Dihydrofolate + NADPH + H+ (R00939, EC 1.5.1.3). Catalysed by dihydrofolate reductase: VC82_2016.

[PreQ1 biosynthesis, GTP => 7-Aminomethyl-7-deazaguanine (module M00988, partly present)]
(1) GTP => Formamidopyrimidine nucleoside triphosphate. Reaction R00428 (VC82_662, VC82_2691), as in step 1 of module M00126.
(2) Formamidopyrimidine nucleoside triphosphate => 2,5-Diaminopyrimidine nucleoside triphosphate. Reaction R05046 (VC82_662, VC82_2691), as in step 2 of module M00126.
(3) 2,5-Diaminopyrimidine nucleoside triphosphate => 2,5-Diamino-6-(5'-triphosphoryl-3',4'-trihydroxy-2'-oxopentyl)-amino-4-oxopyrimidine. Reaction R05048 (VC82_662, VC82_2691), as in step 3 of module M00126.
(4) 2,5-Diamino-6-(5'-triphosphoryl-3',4'-trihydroxy-2'-oxopentyl)-amino-4-oxopyrimidine => 7,8-Dihydroneopterin 3'-triphosphate. Reaction R04639 (VC82_662, VC82_2691), as in step 4 of module M00126.
(5) 7,8-Dihydroneopterin 3'-triphosphate => 6-Carboxy-5,6,7,8-tetrahydropterin. 7,8-Dihydroneopterin 3'-triphosphate + H2O <=> 6-Carboxy-5,6,7,8-tetrahydropterin + Acetaldehyde + Triphosphate (R09959, EC 4.1.2.50). Catalysed by 6-pyruvoyltetrahydropterin/6-carboxytetrahydropterin synthase: VC82_830, VC82_2270.
(6) 6-Carboxy-5,6,7,8-tetrahydropterin => 7-Carboxy-7-carbaguanine. 6-Carboxy-5,6,7,8-tetrahydropterin <=> 7-Carboxy-7-carbaguanine + Ammonia (R10002, EC 4.3.99.3). Catalysed by 7-carboxy-7-deazaguanine synthase: VC82_712.
(7) 7-Carboxy-7-carbaguanine => 7-Cyano-7-carbaguanine. Reaction R09978. No gene is listed for this step.
(8) 7-Cyano-7-carbaguanine => 7-Aminomethyl-7-carbaguanine. Reaction R07605. No gene is listed for this step.

[Molybdenum cofactor biosynthesis, GTP => molybdenum cofactor (module M00880, partly present)]
(1) GTP => (8S)-3',8-Cyclo-7,8-dihydroguanosine 5'-triphosphate. GTP + S-Adenosyl-L-methionine + Reduced acceptor <=> (8S)-3',8-Cyclo-7,8-dihydroguanosine 5'-triphosphate + 5'-Deoxyadenosine + L-Methionine + Acceptor (R09394, EC 4.1.99.22). Catalysed by GTP 3',8-cyclase: VC82_2809.
(2) (8S)-3',8-Cyclo-7,8-dihydroguanosine 5'-triphosphate => Precursor Z. (8S)-3',8-Cyclo-7,8-dihydroguanosine 5'-triphosphate + H2O <=> Precursor Z + Diphosphate (R11372, EC 4.6.1.17). Catalysed by cyclic pyranopterin monophosphate synthase: VC82_1627.
(3) Precursor Z => Molybdopterin. Precursor Z + 2 Thiocarboxy-[sulfur-carrier protein] <=> Molybdopterin + 2 Sulfur-carrier protein (R09395, EC 2.8.1.12). Catalysed by molybdopterin synthase catalytic subunit: VC82_1626.
(4) Molybdopterin => Adenylated molybdopterin. Reaction R09726. No gene is listed for this step.
(5) Adenylated molybdopterin => Molybdoenzyme molybdenum cofactor. Adenylated molybdopterin + Molybdate <=> Molybdoenzyme molybdenum cofactor + AMP + H2O (R09735, EC 2.10.1.1). Catalysed by molybdopterin molybdotransferase: VC82_2814.

[Further reactions]
- GTP => 2,5-Diamino-6-(5-phospho-D-ribosylamino)pyrimidin-4(3H)-one. GTP + 4 H2O <=> Formate + 2,5-Diamino-6-(5-phospho-D-ribosylamino)pyrimidin-4(3H)-one + 2 Orthophosphate (R00425, EC 3.5.4.25). Catalysed by 3,4-dihydroxy 2-butanone 4-phosphate synthase / GTP cyclohydrolase II: VC82_2955.
- 7,8-Dihydroneopterin 3'-triphosphate => 6-Pyruvoyltetrahydropterin. 7,8-Dihydroneopterin 3'-triphosphate <=> 6-Pyruvoyltetrahydropterin + Triphosphate (R04286, EC 4.2.3.12). Catalysed by 6-pyruvoyltetrahydropterin/6-carboxytetrahydropterin synthase: VC82_830, VC82_2270.
- 7,8-Dihydroneopterin => 7,8-Dihydroxanthopterin. 7,8-Dihydroneopterin + Oxygen <=> 7,8-Dihydroxanthopterin + Formate + Glycolaldehyde (R11037, EC 1.13.11.81). Catalysed by 7,8-dihydroneopterin aldolase/epimerase/oxygenase: VC82_1326.
- 7,8-Dihydroneopterin <=> 7,8-Dihydromonapterin (R11073, EC 5.1.99.8). Catalysed by 7,8-dihydroneopterin aldolase/epimerase/oxygenase: VC82_1326.
- Dihydrofolate <=> Folate. Dihydrofolate + NAD+ <=> Folate + NADH + H+ (R02235, EC 1.5.1.3). Catalysed by dihydrofolate reductase: VC82_2016.
- Folate => Tetrahydrofolate. Tetrahydrofolate + 2 NAD+ <=> Folate + 2 NADH + 2 H+ (R00937, EC 1.5.1.3). Catalysed by dihydrofolate reductase: VC82_2016.
- Tetrahydrofolate <=> THF-L-glutamate. ATP + Tetrahydrofolate + L-Glutamate <=> ADP + Orthophosphate + THF-L-glutamate (R00942, EC 6.3.2.17). Catalysed by dihydrofolate synthase / folylpolyglutamate synthase: VC82_836.
- Folate => Tetrahydrofolate. Tetrahydrofolate + 2 NADP+ <=> Folate + 2 NADPH + 2 H+ (R00940, EC 1.5.1.3). Catalysed by dihydrofolate reductase: VC82_2016.
- Dihydrofolate <=> Folate. Dihydrofolate + NADP+ <=> Folate + NADPH + H+ (R02236, EC 1.5.1.3). Catalysed by dihydrofolate reductase: VC82_2016.
- Tetrahydrobiopterin => 4a-Hydroxytetrahydrobiopterin. L-Phenylalanine + Tetrahydrobiopterin + Oxygen <=> L-Tyrosine + 4a-Hydroxytetrahydrobiopterin (R07211, EC 1.14.16.1). Catalysed by phenylalanine-4-hydroxylase: VC82_893.
- 4a-Hydroxytetrahydrobiopterin => Dihydrobiopterin. 4a-Hydroxytetrahydrobiopterin <=> Dihydrobiopterin + H2O (R04734, EC 4.2.1.96). Catalysed by 4a-hydroxytetrahydrobiopterin dehydratase: VC82_2460.
- 7,8-Dihydrobiopterin => Tetrahydrobiopterin. Tetrahydrobiopterin + NADP+ <=> 7,8-Dihydrobiopterin + NADPH + H+ (R11765, EC 1.5.1.3). Catalysed by dihydrofolate reductase: VC82_2016.
- Molybdoenzyme molybdenum cofactor => Guanylyl molybdenum cofactor. Molybdoenzyme molybdenum cofactor + GTP <=> Guanylyl molybdenum cofactor + Diphosphate (R11581, EC 2.7.7.77). Catalysed by molybdenum cofactor guanylyltransferase: VC82_2811.
- Molybdoenzyme molybdenum cofactor => Cytidylyl molybdenum cofactor. Molybdoenzyme molybdenum cofactor + CTP <=> Cytidylyl molybdenum cofactor + Diphosphate (R11582, EC 2.7.7.76). Catalysed by molybdenum cofactor cytidylyltransferase: VC82_2816.
- Chorismate => 4-Amino-4-deoxychorismate. Chorismate + L-Glutamine <=> 4-Amino-4-deoxychorismate + L-Glutamate (R01716, EC 2.6.1.85). Catalysed by para-aminobenzoate synthetase component I: VC82_2938.
- THF-polyglutamate <=> THF-polyglutamate. ATP + THF-polyglutamate(n) + L-Glutamate <=> ADP + Orthophosphate + THF-polyglutamate(n+1) (R04241, EC 6.3.2.17). Catalysed by dihydrofolate synthase / folylpolyglutamate synthase: VC82_836.
